Organism: Achromobacter kerstersii. Proteins placed by automatic annotation (unreviewed entries).

Member: glycerol-3-phosphate dehydrogenase [NAD(P)(+)] (EC 1.1.1.94); glycerol-3-phosphate dehydrogenase (NAD(+)) (EC 1.1.1.8). Genes: gpsA (LMG3441_05816, A0A6S7AS44)
  sn-glycerol 3-phosphate + NAD(+) = dihydroxyacetone phosphate + NADH + H(+) [RHEA:11092]
  sn-glycerol 3-phosphate + NADP(+) = dihydroxyacetone phosphate + NADPH + H(+) [RHEA:11096]

Pathway: glycerophospholipid metabolism (membrane lipid metabolism) in Achromobacter kerstersii.
